Organism: Acer truncatum
Source: MapMan bin assignment (PLAZA 5.0)

Genes assigned to this bin (1):
- Atru.chr11.2554

MapMan bin: Coenzyme metabolism > chlorophyll metabolism > chlorophyll catabolism > PAO-phyllobilin pathway > pheophytin pheophorbide hydrolase (PPH)
Identifier: 7.13.2.5.2
Parent bin: Coenzyme metabolism > chlorophyll metabolism > chlorophyll catabolism > PAO-phyllobilin pathway
